Organism: Methylobacterium soli. Proteins placed by automatic annotation (unreviewed entries).

Member: glycerol-3-phosphate dehydrogenase [NAD(P)(+)] (EC 1.1.1.94); glycerol-3-phosphate dehydrogenase (NAD(+)) (EC 1.1.1.8). Genes: gpsA (F6X53_15565, A0A6L3SWF0)
  sn-glycerol 3-phosphate + NAD(+) = dihydroxyacetone phosphate + NADH + H(+) [RHEA:11092]
  sn-glycerol 3-phosphate + NADP(+) = dihydroxyacetone phosphate + NADPH + H(+) [RHEA:11096]

Pathway: glycerophospholipid metabolism (membrane lipid metabolism) in Methylobacterium soli.
